Riboflavin metabolism in unclassified Prevotella (metagenomic species pangenome msp_1732)
Subsystem of Gut microbiome atlas model msp_1732, a genome-scale metabolic model of unclassified Prevotella (metagenomic species pangenome msp_1732). It holds 10 reactions.
The model file names no subsystems; reactions are grouped by the subsystem or pathway that their identifiers have in BiGG, VMH, KEGG or MetaCyc, so a group may be only a fragment of its pathway.

1. GTP 7,8-8,9-dihydrolase (pyrophosphate-forming) (rxn00300), EC 3.5.4.25
   3 H2O + GTP => PPi + Formate + H+ + 2,5-Diamino-6-(5'-phosphoribosylamino)-4-pyrimidineone  (cytosol)

2. 2,5-Diamino-6-hydroxy-4-(5-phosphoribosylamino)-pyrimidine (rxn02475), EC 3.5.4.26
   H2O + H+ + 2,5-Diamino-6-(5'-phosphoribosylamino)-4-pyrimidineone => NH3 + 5-Amino-6--5-phosphoribosylaminouracil  (cytosol)

3. 5-amino-6-(5-phosphoribitylamino)uracil:NADP+ 1'-oxidoreductase (rxn02474), EC 1.1.1.193
   NADPH + H+ + 5-Amino-6--5-phosphoribosylaminouracil => NADP + 5-Amino-6--5-phosphoribitylaminouracil  (cytosol)

4. pyrimidine phosphatase (rxn05039), EC 3.1.3.-
   H2O + 5-Amino-6--5-phosphoribitylaminouracil => Phosphate + H+ + 4--1-D-Ribitylamino-5-aminouracil  (cytosol)

5. 6,7-Dimethyl-8-(1-D-ribityl)lumazine:6,7-dimethyl-8-(1-D-ribityl) (rxn03080), EC 2.5.1.9
   4--1-D-Ribitylamino-5-aminouracil + 3-4-dihydroxy-2-butanone4-phosphate <=> 2 H2O + Phosphate + H+ + 6-7-Dimethyl-8--1-D-ribityllumazine  (cytosol)

6. 6,7-Dimethyl-8-(1-D-ribityl)lumazine:6,7-dimethyl-8-(1-D-ribityl) (rxn00048), EC 2.5.1.9
   2 6-7-Dimethyl-8--1-D-ribityllumazine => Riboflavin + 4--1-D-Ribitylamino-5-aminouracil  (cytosol)

7. ATP:riboflavin 5'-phosphotransferase (rxn00392), EC 2.7.1.26
   ATP + Riboflavin => ADP + FMN  (cytosol)

8. FAD nucleotidohydrolase (rxn00121), EC 3.6.1.9, 3.6.1.18
   AMP + FMN => H2O + FAD  (cytosol)

9. ATP:FMN adenylyltransferase (rxn00122), EC 2.7.7.2
   ATP + FMN => PPi + FAD  (cytosol)

10. 3,4-Dihydroxy-2-butanone 4-phosphate synthase (rxn05040), EC 4.1.99.12
   D-Ribulose5-phosphate => Formate + H+ + 3-4-dihydroxy-2-butanone4-phosphate  (cytosol)